Organism: Geothermobacter hydrogeniphilus. Proteins placed by automatic annotation (unreviewed entries).

Sub-pathway: GDP-L-fucose from GDP-alpha-D-mannose
Step 2 of 2: GDP-L-fucose synthase (EC 1.1.1.271). Genes: fcl (B5V00_16620, A0A1X0XIZ9)
  GDP-beta-L-fucose + NADP(+) = GDP-4-dehydro-alpha-D-rhamnose + NADPH + H(+) [RHEA:18885]

Pathway: GDP-L-fucose biosynthesis via de novo pathway (nucleotide-sugar biosynthesis) in Geothermobacter hydrogeniphilus.
